# Solute transport > primary active transport > V-type ATPase complex > membrane V0 subcomplex > subunit d

Organism: Triticum turgidum
Source: MapMan bin assignment (PLAZA 5.0)

Genes assigned to this bin (2):
- TRITD3Av1G134970
- TRITD3Bv1G123270

Identifier: 24.1.1.1.3
Parent bin: Solute transport > primary active transport > V-type ATPase complex > membrane V0 subcomplex
